A KEGG organism pathway
Organism: Rossellomorea aquimaris (Prokaryotes > Bacteria > Bacilli > Rossellomorea)
The steps and any description are KEGG's general ones. This genome's genes are matched to them by orthology.

[Reaction sequence 1]
1) D-Ribulose 5-phosphate + Formaldehyde <=> D-arabino-Hex-3-ulose 6-phosphate (R05338, EC 4.1.2.43). Catalysed by 3-hexulose-6-phosphate synthase: hxlA (U9J35_17245).
2) D-arabino-Hex-3-ulose 6-phosphate <=> D-Fructose 6-phosphate (R05339, EC 5.3.1.27). Catalysed by 6-phospho-3-hexuloisomerase: hxlB (U9J35_17250).
3) D-Fructose 6-phosphate => D-Fructose 1,6-bisphosphate. ATP + D-Fructose 6-phosphate <=> ADP + D-Fructose 1,6-bisphosphate (R00756, EC 2.7.1.11). Catalysed by 6-phosphofructokinase 1: pfkA (U9J35_16715).
4) D-Fructose 1,6-bisphosphate <=> D-Glyceraldehyde 3-phosphate. D-Fructose 1,6-bisphosphate <=> Glycerone phosphate + D-Glyceraldehyde 3-phosphate (R01068, EC 4.1.2.13). Catalysed by fructose-bisphosphate aldolase, class II: fdaB (U9J35_21765).

[Reaction sequence 2]
1) 3-Phospho-D-glycerate => 3-Phosphonooxypyruvate. 3-Phospho-D-glycerate + NAD+ <=> 3-Phosphonooxypyruvate + NADH + H+ (R01513, EC 1.1.1.95). Catalysed by D-3-phosphoglycerate dehydrogenase / 2-oxoglutarate reductase: U9J35_19900.
2) 3-Phosphonooxypyruvate => O-Phospho-L-serine. O-Phospho-L-serine + 2-Oxoglutarate <=> 3-Phosphonooxypyruvate + L-Glutamate (R04173, EC 2.6.1.52). Catalysed by phosphoserine aminotransferase: serC (U9J35_19905).
3) O-Phospho-L-serine => L-Serine. O-Phospho-L-serine + H2O <=> L-Serine + Orthophosphate (R00582, EC 3.1.3.3). Catalysed by phosphoserine phosphatase: U9J35_12535.

[Further reactions]
* Glycine => L-Serine. 5,10-Methylenetetrahydrofolate + Glycine + H2O <=> Tetrahydrofolate + L-Serine (R00945, EC 2.1.2.1). Catalysed by glycine hydroxymethyltransferase: glyA (U9J35_21675).
* 2-Phospho-D-glycerate <=> Phosphoenolpyruvate. 2-Phospho-D-glycerate <=> Phosphoenolpyruvate + H2O (R00658, EC 4.2.1.11). Catalysed by enolase 1/2/3: eno (U9J35_19650).
* Oxaloacetate => (S)-Malate. (S)-Malate + NAD+ <=> Oxaloacetate + NADH + H+ (R00342, EC 1.1.1.37). Catalysed by malate dehydrogenase: mdh (U9J35_16680).
* Acetate <=> Acetyl phosphate. ATP + Acetate <=> ADP + Acetyl phosphate (R00315, EC 2.7.2.1). Catalysed by acetate kinase: U9J35_17660.
* Acetyl phosphate <=> Acetyl-CoA. Acetyl-CoA + Orthophosphate <=> CoA + Acetyl phosphate (R00230, EC 2.3.1.8). Catalysed by phosphate acetyltransferase: pta (U9J35_21940).
* Acetate <=> Acetyl-CoA. ATP + Acetate + CoA <=> AMP + Diphosphate + Acetyl-CoA (R00235, EC 6.2.1.1). Catalysed by acetyl-CoA synthetase: U9J35_17710, acsA (U9J35_17785).
* (2R)-3-Sulfolactate => 3-Sulfopyruvate. (2R)-3-Sulfolactate + NAD+ <=> 3-Sulfopyruvate + NADH + H+ (R07136, EC 1.1.1.37). Catalysed by malate dehydrogenase: mdh.
* D-Fructose 1,6-bisphosphate => D-Fructose 6-phosphate. D-Fructose 1,6-bisphosphate + H2O <=> D-Fructose 6-phosphate + Orthophosphate (R00762, EC 3.1.3.11). Catalysed by fructose-1,6-bisphosphatase II: glpX (U9J35_21750).
* L-Serine => 5,10-Methylenetetrahydromethanopterin. L-Serine + 5,6,7,8-Tetrahydromethanopterin <=> 5,10-Methylenetetrahydromethanopterin + Glycine + H2O (R09099, EC 2.1.2.1). Catalysed by glycine hydroxymethyltransferase: glyA.
* 2-Phospho-D-glycerate <=> 3-Phospho-D-glycerate (R01518, EC 5.4.2.11, 5.4.2.12). Catalysed by 2,3-bisphosphoglycerate-dependent phosphoglycerate mutase: U9J35_04815, U9J35_07090, U9J35_14735; 2,3-bisphosphoglycerate-independent phosphoglycerate mutase: gpmI (U9J35_19655).
* S-(Hydroxymethyl)glutathione => S-Formylglutathione. S-(Hydroxymethyl)glutathione + NAD+ <=> S-Formylglutathione + NADH + H+ (R06983, EC 1.1.1.284). Catalysed by S-(hydroxymethyl)glutathione dehydrogenase / alcohol dehydrogenase: U9J35_04615.

The pathway described above: Methane metabolism - Rossellomorea aquimaris
KEGG pathway raz00680
Class: Metabolism > Energy metabolism

[Modules complete in this genome]
* Serine biosynthesis, glycerate-3P => serine (M00020)
* Formaldehyde assimilation, ribulose monophosphate pathway (M00345)
